Glyoxylate and dicarboxylate metabolism in Parabacteroides chinchillae DSM 29073
Subsystem of AGORA2 Parabacteroides chinchillae DSM 29073, a genome-scale metabolic model of Parabacteroides chinchillae DSM 29073, version 2.01. It holds 3 reactions and 3 genes.
Reactions are grouped by the subsystem they have in other AGORA2 strains.

reaction | equation | compartment | EC | gene rule | PMID
Glycolate dehydrogenase (NAD) | glyoxylate + proton + Nicotinamide adenine dinucleotide - reduced -> glycolate + Nicotinamide adenine dinucleotide | cytoplasm | 1.1.1.26 | C4S38_RS05480 and C4S38_RS05480 | -
Glycolate Dehydrogenase (NADP) | glyoxylate + proton + Nicotinamide adenine dinucleotide phosphate - reduced -> glycolate + Nicotinamide adenine dinucleotide phosphate | cytoplasm | 1.1.1.79 | C4S38_RS05480 and C4S38_RS05480 | -
Phosphoglycolate Phosphatase | 2-phosphonatoglycolate(3-) + Water -> glycolate + hydrogenphosphate | cytoplasm | 3.1.3.18 | C4S38_RS02230 or C4S38_RS14710 | -